Protein sumoylation in Exidia glandulosa HHB12029

Class: Protein modification. Proteins placed by automatic annotation (unreviewed entries).

Other members. Genes: EXIGLDRAFT_611663 (A0A165J7G9), EXIGLDRAFT_732898 (A0A165PTG8), EXIGLDRAFT_828699 (A0A165QAY7)
